Polyamine metabolism > polyamine conjugation > polyamine N-acetyltransferase (NATA)
Sorghum bicolor, MapMan bin assignment (PLAZA 5.0)

Identifier: 8.4.3
Parent bin: Polyamine metabolism > polyamine conjugation

Genes assigned to this bin (2):
- LOC8064329 (probable acetyltransferase NATA1-like)
- LOC8080547 (probable acetyltransferase NATA1-like)
